Pathway: Glutathione metabolism - Arthrobacter sp. PAMC25564
KEGG pathway artp00480
Organism: Arthrobacter sp. PAMC25564 (Prokaryotes > Bacteria > Actinomycetota > Arthrobacter)
Genes are placed on KEGG's reference pathway by orthology. The organism may not use every step.
Class: Metabolism > Metabolism of other amino acids

[Reactions]
L-Glutamate => gamma-L-Glutamyl-L-cysteine. ATP + L-Glutamate + L-Cysteine <=> ADP + Orthophosphate + gamma-L-Glutamyl-L-cysteine (R00894, EC 6.3.2.2). Catalysed by glutamate---cysteine ligase: egtA (E5206_18090); glutamate---cysteine ligase / carboxylate-amine ligase: E5206_04410, E5206_06040, E5206_07405.
5-Oxoproline => L-Glutamate. ATP + 5-Oxoproline + 2 H2O <=> ADP + Orthophosphate + L-Glutamate (R00251, EC 3.5.2.9). Catalysed by 5-oxoprolinase (ATP-hydrolysing) subunit A: E5206_01660, E5206_02625.
Glutathione => Glutathione disulfide. Hydrogen peroxide + 2 Glutathione <=> Glutathione disulfide + 2 H2O (R00274, EC 1.11.1.9). Catalysed by glutathione peroxidase: E5206_00790, E5206_09900.
Cys-Gly => Glycine + L-Cysteine. Cys-Gly + H2O <=> L-Cysteine + Glycine (R00899, EC 3.4.11.1, 3.4.11.2). Catalysed by leucyl aminopeptidase: E5206_15385; aminopeptidase N: pepN (E5206_10485), pepN (E5206_12885).
R-S-Cysteinylglycine => S-Substituted L-cysteine + Glycine. R-S-Cysteinylglycine + H2O <=> S-Substituted L-cysteine + Glycine (R04951, EC 3.4.11.1, 3.4.11.2). Catalysed by leucyl aminopeptidase: E5206_15385; aminopeptidase N: pepN.
NADP+ => NADPH. Isocitrate + NADP+ <=> 2-Oxoglutarate + CO2 + NADPH + H+ (R00267, EC 1.1.1.42). Catalysed by isocitrate dehydrogenase: E5206_17780.
NADP+ => NADPH. 6-Phospho-D-gluconate + NADP+ <=> D-Ribulose 5-phosphate + CO2 + NADPH + H+ (R01528, EC 1.1.1.44). Catalysed by 6-phosphogluconate dehydrogenase: gnd (E5206_03075), gndA (E5206_10310).
NADP+ => NADPH. beta-D-Glucose 6-phosphate + NADP+ <=> D-Glucono-1,5-lactone 6-phosphate + NADPH + H+ (R02736, EC 1.1.1.363, 1.1.1.49). Catalysed by glucose-6-phosphate 1-dehydrogenase: E5206_10105, E5206_13070.
